# Phosphatidylinositol signaling system - Lathyrus oleraceus (garden pea)
KEGG pathway psat04070
Organism: Lathyrus oleraceus (garden pea) (Eukaryotes > Plants > Eudicots > Pea family)
Derived from the reference map by orthology, which does not show that the pathway is active here.
Class: Environmental Information Processing > Signal transduction

## Reactions
  1D-myo-Inositol 3-phosphate => myo-Inositol. 1D-myo-Inositol 3-phosphate + H2O <=> myo-Inositol + Orthophosphate (R01187, EC 3.1.3.25). Catalysed by myo-inositol-1(or 4)-monophosphatase: 127092746; inositol-phosphate phosphatase / L-galactose 1-phosphate phosphatase: 127076822; inositol-phosphate phosphatase / L-galactose 1-phosphate phosphatase / histidinol-phosphatase: 127083375.
  myo-Inositol + CDP-diacylglycerol => 1-Phosphatidyl-D-myo-inositol. CDP-diacylglycerol + myo-Inositol <=> CMP + 1-Phosphatidyl-D-myo-inositol (R01802, EC 2.7.8.11). Catalysed by CDP-diacylglycerol--inositol 3-phosphatidyltransferase: 127106531.
  1-Phosphatidyl-D-myo-inositol => 1,2-Diacyl-sn-glycerol + Inositol 1-phosphate. 1-Phosphatidyl-D-myo-inositol + H2O <=> Inositol 1-phosphate + 1,2-Diacyl-sn-glycerol (R03332, EC 3.1.4.11). Catalysed by phosphatidylinositol phospholipase C, delta: 127118158, 127118159, 127118160, 127118546, 127118547, 127083968, 127083969.
  Inositol 1-phosphate => myo-Inositol. Inositol 1-phosphate + H2O <=> myo-Inositol + Orthophosphate (R01185, EC 3.1.3.25). Catalysed by myo-inositol-1(or 4)-monophosphatase: 127092746; inositol-phosphate phosphatase / L-galactose 1-phosphate phosphatase: 127076822; inositol-phosphate phosphatase / L-galactose 1-phosphate phosphatase / histidinol-phosphatase: 127083375.
  1,2-Diacyl-sn-glycerol => Phosphatidate. ATP + 1,2-Diacyl-sn-glycerol <=> ADP + Phosphatidate (R02240, EC 2.7.1.107). Catalysed by diacylglycerol kinase (ATP): 127086821, 127091930, 127073743, 127075294, 127101621, 127105617, 127138516.
  Phosphatidate => CDP-diacylglycerol. CTP + Phosphatidate <=> Diphosphate + CDP-diacylglycerol (R01799, EC 2.7.7.41). Catalysed by phosphatidate cytidylyltransferase: 127117625, 127077086, 127084428.
  1-Phosphatidyl-D-myo-inositol => 1-Phosphatidyl-1D-myo-inositol 4-phosphate. ATP + 1-Phosphatidyl-D-myo-inositol <=> ADP + 1-Phosphatidyl-1D-myo-inositol 4-phosphate (R03361, EC 2.7.1.67). Catalysed by phosphatidylinositol 4-kinase A: 127088332; phosphatidylinositol 4-kinase B: 127079640, 127107896.
  1-Phosphatidyl-1D-myo-inositol 4-phosphate => 1-Phosphatidyl-D-myo-inositol 4,5-bisphosphate. ATP + 1-Phosphatidyl-1D-myo-inositol 4-phosphate <=> ADP + 1-Phosphatidyl-D-myo-inositol 4,5-bisphosphate (R03469, EC 2.7.1.68). Catalysed by 1-phosphatidylinositol-4-phosphate 5-kinase: 127091093, 127118877, 127092775, 127075696, 127078925, 127101986, 127102440, 127129098, 127084125, 127105516, 127085836.
  1-Phosphatidyl-D-myo-inositol 4,5-bisphosphate => D-myo-Inositol 1,4,5-trisphosphate + 1,2-Diacyl-sn-glycerol. 1-Phosphatidyl-D-myo-inositol 4,5-bisphosphate + H2O <=> D-myo-Inositol 1,4,5-trisphosphate + 1,2-Diacyl-sn-glycerol (R03435, EC 3.1.4.11). Catalysed by phosphatidylinositol phospholipase C, delta: 127118158, 127118159, 127118160, 127118546, 127118547, 127083968, 127083969.
  1D-myo-Inositol 1,4-bisphosphate => myo-Inositol 4-phosphate. 1D-myo-Inositol 1,3,4-trisphosphate + H2O <=> D-myo-Inositol 3,4-bisphosphate + Orthophosphate (R03427, EC 3.1.3.57). Catalysed by 3'(2'), 5'-bisphosphate nucleotidase / inositol polyphosphate 1-phosphatase: 127107913.
  myo-Inositol 4-phosphate => myo-Inositol. myo-Inositol 4-phosphate + H2O <=> myo-Inositol + Orthophosphate (R01186, EC 3.1.3.25). Catalysed by myo-inositol-1(or 4)-monophosphatase: 127092746; inositol-phosphate phosphatase / L-galactose 1-phosphate phosphatase: 127076822; inositol-phosphate phosphatase / L-galactose 1-phosphate phosphatase / histidinol-phosphatase: 127083375.
  1D-myo-Inositol 1,3,4-trisphosphate => D-myo-Inositol 3,4-bisphosphate. 1D-myo-Inositol 1,4-bisphosphate + H2O <=> myo-Inositol 4-phosphate + Orthophosphate (R03393, EC 3.1.3.57). Catalysed by 3'(2'), 5'-bisphosphate nucleotidase / inositol polyphosphate 1-phosphatase: 127107913.
  1D-myo-Inositol 1,3,4-trisphosphate => 1D-myo-Inositol 1,3,4,6-tetrakisphosphate. ATP + 1D-myo-Inositol 1,3,4-trisphosphate <=> ADP + 1D-myo-Inositol 1,3,4,6-tetrakisphosphate (R03429, EC 2.7.1.159). Catalysed by inositol-1,3,4-trisphosphate 5/6-kinase / inositol-tetrakisphosphate 1-kinase: 127073923, 127094570, 127075024, 127076845.
  1D-myo-Inositol 1,3,4,6-tetrakisphosphate => 1D-myo-Inositol 1,3,4,5,6-pentakisphosphate. ATP + 1D-myo-Inositol 1,3,4,6-tetrakisphosphate <=> ADP + 1D-myo-Inositol 1,3,4,5,6-pentakisphosphate (R03478, EC 2.7.1.140). Catalysed by inositol-polyphosphate multikinase: 127075912.
  1D-myo-Inositol 1,3,4,5,6-pentakisphosphate => Phytic acid. Phytic acid + ADP <=> 1D-myo-Inositol 1,3,4,5,6-pentakisphosphate + ATP (R05202, EC 2.7.1.158). Catalysed by inositol-pentakisphosphate 2-kinase: 127092378, 127093084, 127080301.
  Phytic acid => 1-Diphosinositol pentakisphosphate. ATP + Phytic acid <=> ADP + 1-Diphosinositol pentakisphosphate (R05799, EC 2.7.4.24). Catalysed by inositol-hexakisphosphate/diphosphoinositol-pentakisphosphate 1-kinase: 127122547, 127128503.
  5-PP-InsP5 => 1D-myo-Inositol 1,5-bis(diphosphate) 2,3,4,6-tetrakisphosphate. ATP + 5-PP-InsP5 <=> ADP + 1D-myo-Inositol 1,5-bis(diphosphate) 2,3,4,6-tetrakisphosphate (R08964, EC 2.7.4.24). Catalysed by inositol-hexakisphosphate/diphosphoinositol-pentakisphosphate 1-kinase: 127122547, 127128503.
  1D-myo-Inositol 1,3,4,5-tetrakisphosphate => 1D-myo-Inositol 1,3,4,5,6-pentakisphosphate. ATP + 1D-myo-Inositol 1,3,4,5-tetrakisphosphate <=> ADP + 1D-myo-Inositol 1,3,4,5,6-pentakisphosphate (R10953, EC 2.7.1.151). Catalysed by inositol-polyphosphate multikinase: 127075912.
  D-myo-Inositol 1,4,5-trisphosphate => 1D-myo-Inositol 1,4,5,6-tetrakisphosphate. ATP + D-myo-Inositol 1,4,5-trisphosphate <=> ADP + 1D-myo-Inositol 1,4,5,6-tetrakisphosphate (R05800, EC 2.7.1.151). Catalysed by inositol-polyphosphate multikinase: 127075912.
  1D-myo-Inositol 1,4,5,6-tetrakisphosphate => 1D-myo-Inositol 1,3,4,5,6-pentakisphosphate. ATP + 1D-myo-Inositol 1,4,5,6-tetrakisphosphate <=> ADP + 1D-myo-Inositol 1,3,4,5,6-pentakisphosphate (R05801, EC 2.7.1.151). Catalysed by inositol-polyphosphate multikinase: 127075912.
  1-Phosphatidyl-1D-myo-inositol 3-phosphate => 1-Phosphatidyl-D-myo-inositol. 1-Phosphatidyl-1D-myo-inositol 3-phosphate + H2O <=> 1-Phosphatidyl-D-myo-inositol + Orthophosphate (R03363, EC 3.1.3.67). Catalysed by phosphatidylinositol-3,4,5-trisphosphate 3-phosphatase and dual-specificity protein phosphatase PTEN: 127120428, 127097926, 127128605.
  1-Phosphatidyl-D-myo-inositol => 1-Phosphatidyl-1D-myo-inositol 3-phosphate. ATP + 1-Phosphatidyl-D-myo-inositol <=> ADP + 1-Phosphatidyl-1D-myo-inositol 3-phosphate (R03362, EC 2.7.1.137). Catalysed by phosphatidylinositol 3-kinase: 127119307.
  1-Phosphatidyl-1D-myo-inositol 3-phosphate => 1-Phosphatidyl-1D-myo-inositol 3,5-bisphosphate. ATP + 1-Phosphatidyl-1D-myo-inositol 3-phosphate <=> ADP + 1-Phosphatidyl-1D-myo-inositol 3,5-bisphosphate (R05802, EC 2.7.1.150). Catalysed by 1-phosphatidylinositol-3-phosphate 5-kinase: 127094073, 127076202, 127107928, 127138729.
  1-Phosphatidyl-1D-myo-inositol 3,5-bisphosphate => 1-Phosphatidyl-1D-myo-inositol 5-phosphate. 1-Phosphatidyl-1D-myo-inositol 3,5-bisphosphate + H2O <=> 1-Phosphatidyl-1D-myo-inositol 5-phosphate + Orthophosphate (R10928, EC 3.1.3.95). Catalysed by myotubularin-related protein 1/2: 127097993.
  Phosphatidylinositol-3,4,5-trisphosphate => 1-Phosphatidyl-D-myo-inositol 4,5-bisphosphate. Phosphatidylinositol-3,4,5-trisphosphate + H2O <=> 1-Phosphatidyl-D-myo-inositol 4,5-bisphosphate + Orthophosphate (R04513, EC 3.1.3.67). Catalysed by phosphatidylinositol-3,4,5-trisphosphate 3-phosphatase and dual-specificity protein phosphatase PTEN: 127120428, 127097926, 127128605.
  1-Phosphatidyl-1D-myo-inositol 4-phosphate => 1,2-Diacyl-sn-glycerol + 1D-myo-Inositol 1,4-bisphosphate. 1-Phosphatidyl-1D-myo-inositol 4-phosphate + H2O <=> 1D-myo-Inositol 1,4-bisphosphate + 1,2-Diacyl-sn-glycerol (R10952, EC 3.1.4.11). Catalysed by phosphatidylinositol phospholipase C, delta: 127118158, 127118159, 127118160, 127118546, 127118547, 127083968, 127083969.
  1-Phosphatidyl-1D-myo-inositol 4-phosphate => 1-Phosphatidyl-D-myo-inositol. 1-Phosphatidyl-1D-myo-inositol 4-phosphate + H2O <=> 1-Phosphatidyl-D-myo-inositol + Orthophosphate (R11680, EC 3.1.3.-). Catalysed by phosphatidylinositol 4-phosphatase: 127120014, 127127445.
  1-Phosphatidyl-D-myo-inositol => 1-Phosphatidyl-1D-myo-inositol 5-phosphate. ATP + 1-Phosphatidyl-D-myo-inositol <=> ADP + 1-Phosphatidyl-1D-myo-inositol 5-phosphate (R10951, EC 2.7.1.150). Catalysed by 1-phosphatidylinositol-3-phosphate 5-kinase: 127094073, 127076202, 127107928, 127138729.

## Other genes on the map
  127117900: calmodulin [K02183]
  127073172: calcium-binding protein CP1 [K02183]
  127095676: calmodulin-like protein 11 [K02183]
  127124919: calmodulin-7 [K02183]
  127126535: calmodulin-like [K02183]
  127128565: probable calcium-binding protein CML45 [K02183]
  127129041: calmodulin-like [K02183]
  127105194: probable calcium-binding protein CML46 [K02183]
  127105443: calmodulin-like protein 3 [K02183]
  127085164: calmodulin-1 [K02183]
  127138576: probable calcium-binding protein CML46 [K02183]

## Compounds on the reference map, across all species
Calcium cation; myo-Inositol; CDP-diacylglycerol; Phosphatidate; 1,2-Diacyl-sn-glycerol; Inositol 1-phosphate; 1-Phosphatidyl-D-myo-inositol; Phytic acid; 1D-myo-Inositol 1,4-bisphosphate; 1D-myo-Inositol 1,3,4-trisphosphate; D-myo-Inositol 1,4,5-trisphosphate; 1D-myo-Inositol 1,3,4,5-tetrakisphosphate; 1-Phosphatidyl-1D-myo-inositol 4-phosphate; 1D-myo-Inositol 1,3,4,5,6-pentakisphosphate; myo-Inositol 4-phosphate; 1D-myo-Inositol 3-phosphate; D-myo-Inositol 1,3-bisphosphate; D-myo-Inositol 3,4-bisphosphate; 1D-myo-Inositol 1,3,4,6-tetrakisphosphate; 1-Phosphatidyl-1D-myo-inositol 3-phosphate; 1-Phosphatidyl-D-myo-inositol 4,5-bisphosphate; Phosphatidylinositol-3,4,5-trisphosphate; 1-Diphosinositol pentakisphosphate; 5-PP-InsP5; 1-Phosphatidyl-1D-myo-inositol 3,4-bisphosphate; 1D-myo-Inositol 1,4,5,6-tetrakisphosphate; 1-Phosphatidyl-1D-myo-inositol 3,5-bisphosphate; 1-Phosphatidyl-1D-myo-inositol 5-phosphate; 1D-myo-Inositol 1,5-bis(diphosphate) 2,3,4,6-tetrakisphosphate

## Related pathways
  Endocytosis
